Dimethylallyl diphosphate biosynthesis in Marilutibacter aestuarii

Class: Isoprenoid biosynthesis. Proteins placed by automatic annotation (unreviewed entries).

Sub-pathway: dimethylallyl diphosphate from (2E)-4-hydroxy-3-methylbutenyl diphosphate
Step 1 of 1: 4-hydroxy-3-methylbut-2-enyl diphosphate reductase (EC 1.17.7.4). Genes: ispH (FKV25_08320, A0A508A5Z6)
  isopentenyl diphosphate + 2 oxidized [2Fe-2S]-[ferredoxin] + H2O = (2E)-4-hydroxy-3-methylbut-2-enyl diphosphate + 2 reduced [2Fe-2S]-[ferredoxin] + 2 H(+) [RHEA:24488]
  dimethylallyl diphosphate + 2 oxidized [2Fe-2S]-[ferredoxin] + H2O = (2E)-4-hydroxy-3-methylbut-2-enyl diphosphate + 2 reduced [2Fe-2S]-[ferredoxin] + 2 H(+) [RHEA:24825]
